Homologous recombination - Achromobacter xylosoxidans A8
KEGG pathway axy03440
Organism: Achromobacter xylosoxidans A8 (Prokaryotes > Bacteria > Betaproteobacteria > Achromobacter)
Projected from a reference pathway through KEGG orthologs, so not all of it need apply to this organism.
Class: Genetic Information Processing > Replication and repair

Genes
  recJ (AXYL_03937): single-stranded-DNA-specific exonuclease RecJ [K07462; EC 3.1.-.-]
  AXYL_01057: single-strand binding family protein [K03111]
  ssb1 (AXYL_06367): single-stranded DNA-binding protein 1 [K03111]
  ssb2 (AXYL_06534): single-stranded DNA-binding protein 2 [K03111]
  recO (AXYL_01559): DNA repair protein RecO [K03584]
  recR (AXYL_05000): recombination protein RecR [K06187]
  recA (AXYL_01868): protein RecA [K03553]
  polA (AXYL_01805): DNA polymerase I [K02335; EC 2.7.7.7]
  ruvA (AXYL_00989): holliday junction DNA helicase RuvA [K03550]
  ruvB (AXYL_00986): holliday junction DNA helicase RuvB [K03551; EC 5.6.2.4]
  ruvC (AXYL_00990): crossover junction endodeoxyribonuclease RuvC [K01159; EC 3.1.21.10]
  recG (AXYL_03329): ATP-dependent DNA helicase RecG [K03655; EC 5.6.2.4]
  dnaE1 (AXYL_02008): DNA polymerase III, alpha subunit 1 [K02337; EC 2.7.7.7]
  dnaN (AXYL_00002): DNA polymerase III, beta subunit [K02338; EC 2.7.7.7]
  dnaX (AXYL_05002): DNA polymerase III, subunits gamma and tau [K02343; EC 2.7.7.7]
  holA (AXYL_04819): DNA polymerase III, delta subunit [K02340; EC 2.7.7.7]
  holB (AXYL_02838): DNA polymerase III, delta' subunit [K02341; EC 2.7.7.7]
  dnaQ (AXYL_00704): DNA polymerase III, epsilon subunit [K02342; EC 2.7.7.7]
  AXYL_04845: exonuclease family protein [K02342; EC 2.7.7.7]
  holC (AXYL_01568): DNA polymerase III, chi subunit [K02339; EC 2.7.7.7]
  priA (AXYL_00381): primosomal protein N' [K04066; EC 5.6.2.4]
  priB (AXYL_01838): primosomal replication protein N [K02686]
